Fatty acids biosynthesis in Halohasta litchfieldiae tADL

Genome GCF_002788215.1 (Euryarchaeota); 5 of 15 orthologous groups present.

- FabG, 3-oxoacyl-[acyl-carrier-protein] reductase (COG1028; EC 1.1.1.100): HALTADL_RS02075 (WP_089673106.1, 232 aa), HALTADL_RS02295 (WP_089673592.1, 237 aa), HALTADL_RS03390 (WP_089672871.1, 266 aa), HALTADL_RS03800 (WP_089672780.1, 247 aa), HALTADL_RS07890 (WP_089672747.1, 234 aa)
  a (3R)-hydroxyacyl-[ACP] + NADP(+) = a 3-oxoacyl-[ACP] + NADPH + H(+)
- PaaJ, Acetyl-CoA acetyltransferase (COG0183; EC 2.3.1.9): HALTADL_RS04510 (WP_089671656.1, 388 aa), HALTADL_RS15350 (WP_089671441.1, 384 aa), HALTADL_RS16320 (WP_089673626.1, 377 aa)
  2 acetyl-CoA = acetoacetyl-CoA + CoA
- FadB, 3-hydroxyacyl-CoA dehydrogenase (COG1250; EC 1.1.1.35): HALTADL_RS02440 (WP_089673896.1, 655 aa), HALTADL_RS15850 (WP_089671350.1, 287 aa)
  a (3S)-3-hydroxyacyl-CoA + NAD(+) = a 3-oxoacyl-CoA + NADH + H(+)
- CaiD, Enoyl-CoA hydratase/carnithine racemase (COG1024; EC 4.2.1.17;EC 4.2.1.149): HALTADL_RS02440 (WP_089673896.1, 655 aa)
  (1) a 4-saturated-(3S)-3-hydroxyacyl-CoA = a (3E)-enoyl-CoA + H2O. (2) a (3S)-3-hydroxyacyl-CoA = a (2E)-enoyl-CoA + H2O; (R)-carnitinyl-CoA = crotonobetainyl-CoA + H2O
- CaiA, Acyl-CoA dehydrogenase (COG1960; EC 1.3.99.-): HALTADL_RS00030 (WP_089673946.1, 380 aa), HALTADL_RS04865 (WP_089673319.1, 382 aa)
Not found in this genome: AccA (COG0825), AccB (COG0511), AccC (COG0439), AccD (COG0777), FabD (COG0331), FabH (COG0332), FabA (COG0764), FabI (COG0623), FabB (COG0304), AcpP (COG0236)
